Clusters of the STRING functional association network
Organism: Cricetulus griseus
Each line gives the genes, then the name.

I79_000637, Dync1i2, Dync2h1, I79_001475, Dynll2, Dync1li1, I79_004626, Dync1h1, Dync1i1, Dynlt3, Dynlrb2, I79_019436, I79_020279, Dync2i2, I79_023383 -> Cytoplasmic dynein complex
Dync1i2, Dync1li1, Dync1h1, Dync1i1, I79_020279 -> Cytoplasmic dynein complex
I79_000637, I79_001475, Dynlt3, Dynlrb2, I79_019436, Dync2i2 -> Mixed, incl. Tctex-1 family, and Roadblock/LC7 domain
Dnah14, Dnai2, I79_002735, Dnah2, I79_002737, Dnali1, Dnah8, Dnal1, I79_015564, Dnah10, Dnal4, Dnah3 -> Inner dynein arm, and Dynein heavy chain binding
Dnai2, Dnali1, Dnah8, Dnal1, Dnal4 -> Dynein heavy chain binding, and Dynein light chain type 1
I79_002288, Ndel1, Nudcd2, Nde1, I79_025442 -> NUDE domain, and Pyramidal neuron migration to cerebral cortex
I79_000275, Cfap298, I79_000964, I79_001485, Drc3, I79_001708, I79_002550, I79_004764, I79_007466, Rsph1, I79_012668, I79_012890, I79_012892, Ccdc40, I79_014475, Dnaaf5, Rsph3, Rsph4a, I79_019121, Ccdc65, I79_019951, Dnaaf2, Rsph9, Cfap43, I79_025143 -> Mixed, incl. Axonemal dynein complex assembly, and Radial spoke assembly
I79_000275, Cfap298, I79_000964, I79_001485, I79_004764, I79_007466, Rsph1, I79_012668, I79_014475, Dnaaf5, Rsph3, Rsph4a, I79_019951, Dnaaf2, Rsph9, I79_025143 -> Mixed, incl. Outer dynein arm assembly, and Radial spoke assembly
I79_000275, I79_000964, I79_004764, I79_007466, Rsph1, I79_012668, Rsph3, Rsph4a, Dnaaf2, Rsph9, I79_025143 -> Mixed, incl. Outer dynein arm, and Radial spoke assembly
Rsph1, I79_012668, Rsph3, Rsph4a, Rsph9 -> Radial spoke assembly, and Radial spokehead-like protein
Cfap298, I79_001485, I79_014475, Dnaaf5, I79_019951 -> Mixed, incl. Vacuolar 14 Fab1-binding region, and Potential Monad-binding region of RPAP3
I79_002550, I79_012890, I79_012892, I79_019121, Ccdc65 -> Dynein regulatory complex protein, and P-loop containing dynein motor region
H671_6g15709, Dlec1, Lrrc46, Frem1, Cfap57, Tsnaxip1, Rsph14, I79_013204, Tchhl1, Frem2, I79_015316, I79_016247, Tdrd6, Fbxo36, I79_020522, Saxo2 -> Mixed, incl. Deleted in lung and esophageal cancer protein 1, and Na-Ca exchanger/integrin-beta4
H671_6g15709, Lrrc46, Cfap57, Tsnaxip1, Rsph14, I79_015316, I79_016247, Fbxo36, I79_020522, Saxo2 -> Mixed, incl. Stabilizer of axonemal microtubules 1/2, and Condensin complex subunit 1, C-terminal
Lrrc46, Cfap57, I79_016247, I79_020522, Saxo2 -> Mixed, incl. Stabilizer of axonemal microtubules 1/2, and Mitochondrial protein catabolic process
H671_6g15709, Tsnaxip1, Rsph14, I79_015316, Fbxo36 -> Mixed, incl. Condensin complex subunit 1, C-terminal, and Translin-associated factor X-interacting N-terminus
Dlec1, Frem1, I79_013204, Tchhl1, Frem2, Tdrd6 -> Deleted in lung and esophageal cancer protein 1, and Na-Ca exchanger/integrin-beta4
Ropn1, Tekt5, Armc2, Odf4, I79_003535, I79_005504, I79_006879, I79_006948, I79_007100, Tssk4, Odf3l2, I79_009494, I79_010939, I79_011180, Akap4, CUNH16orf96, I79_013690, Slc38a11, Cabyr, Qrich2, I79_016509, I79_017254, Odf3b, Odf2, I79_020394, Ttc29, Qrich1, I79_020999, Fank1, I79_022273, I79_022751, I79_024787, Odf3, I79_025392 -> Mixed, incl. Sperm axoneme assembly, and Sperm end piece
Armc2, I79_003535, I79_006948, Tssk4, Odf3l2, I79_010939, I79_011180, CUNH16orf96, I79_013690, Slc38a11, Qrich2, I79_016509, I79_017254, Ttc29, Qrich1, I79_022751, I79_024787, I79_025392 -> Mixed, incl. Sperm axoneme assembly, and Axonemal central apparatus assembly
Armc2, I79_011180, CUNH16orf96, I79_013690, Slc38a11, I79_017254, Ttc29, I79_022751, I79_024787, I79_025392 -> Mixed, incl. Mucociliary clearance, and Sperm mitochondrial sheath assembly
Armc2, I79_011180, I79_017254, Ttc29, I79_022751 -> Mixed, incl. Sperm mitochondrial sheath assembly, and Axonemal central apparatus assembly
I79_000290, I79_000246, I79_000805, Scaf8, Wdr61, Zcchc8, I79_005269, Dis3, I79_005612, Ttc37, Tent4a, Pelo, C1d, I79_009779, I79_010238, Zcchc7, I79_011905, Exosc3, Mphosph6, Exosc7, Ipo8, I79_015608, Skiv2l, I79_016792, Dis3l, I79_016795, Rbm7, I79_018645, Exosc9, Hbs1l, Ipo7, Exosc8, Exosc2, Exosc10, Setx, I79_025832 -> Mixed, incl. mRNA decay by 3 to 5 exoribonuclease, and TRAMP complex
I79_006948, Tssk4, Qrich2, I79_016509, Qrich1 -> Mixed, incl. Negative regulation of protein lipidation, and Protein of unknown function DUF3504
I79_000290, Wdr61, Zcchc8, I79_005269, Dis3, Ttc37, Pelo, C1d, I79_009779, I79_010238, Exosc3, Mphosph6, Exosc7, Ipo8, I79_015608, Skiv2l, I79_016792, Dis3l, I79_016795, Rbm7, I79_018645, Exosc9, Hbs1l, Ipo7, Exosc8, Exosc2, Exosc10, I79_025832 -> mRNA decay by 3 to 5 exoribonuclease, and snRNA catabolic process
Ropn1, Tekt5, Odf4, I79_005504, I79_006879, I79_007100, I79_009494, Akap4, Cabyr, Odf3b, Odf2, I79_020394, I79_020999, Fank1, I79_022273, Odf3 -> Mixed, incl. Sperm principal piece, and Outer dense fibre protein 2-related
Ropn1, I79_005504, I79_006879, I79_007100, I79_009494, Akap4, Cabyr, Odf2, I79_020394, I79_020999, Fank1 -> Mixed, incl. Sperm end piece, and Axonemal central apparatus
Ropn1, I79_006879, Akap4, Cabyr, Odf2, I79_020394 -> Sperm end piece, and Outer dense fibre protein 2-related
I79_000290, Wdr61, Dis3, Ttc37, Pelo, C1d, I79_010238, Exosc3, Mphosph6, Exosc7, Ipo8, Skiv2l, I79_016792, Dis3l, I79_016795, I79_018645, Exosc9, Hbs1l, Ipo7, Exosc8, Exosc2, Exosc10, I79_025832 -> mRNA decay by 3 to 5 exoribonuclease, and M-phase phosphoprotein 6
I79_000290, Dis3, C1d, I79_010238, Exosc3, Mphosph6, Exosc7, Dis3l, I79_016795, I79_018645, Exosc9, Ipo7, Exosc8, Exosc2, Exosc10 -> Exosome (RNase complex)
Ift20, Tulp3, Ift172, Kif3c, I79_004117, I79_004118, I79_004119, Ift81, Kif3a, Ift57, I79_006693, I79_007211, I79_007367, Ift140, I79_008481, I79_008579, Kif3b, I79_009959, Ttc26, Gem, Rai14, I79_011297, I79_012741, Ttc21b, I79_013219, Ttc21a, Ift122, I79_016697, Cluap1, Ift52, Traf3ip1, Ift46, Ift80, I79_022317, Trip11, I79_023732, Ift27, I79_025697 -> Intraciliary transport particle, and Kinesin II complex
Tulp3, Ift172, Kif3c, I79_004118, I79_004119, Ift81, Kif3a, Ift57, I79_006693, Ift140, I79_008481, I79_008579, Kif3b, I79_009959, Ttc26, I79_012741, Ttc21b, I79_013219, Ttc21a, Ift122, I79_016697, Cluap1, Ift52, Traf3ip1, Ift46, Ift80, I79_022317, I79_023732, Ift27, I79_025697 -> Intraciliary transport particle
Tulp3, Ift172, I79_004118, I79_004119, Ift81, Ift57, I79_006693, Ift140, I79_008481, I79_008579, I79_009959, Ttc26, Ttc21b, Ttc21a, Ift122, I79_016697, Cluap1, Ift52, Traf3ip1, Ift46, Ift80, I79_022317, I79_023732, Ift27, I79_025697 -> Intraciliary transport particle
Ift172, I79_004119, Ift81, Ift57, I79_006693, I79_008481, I79_009959, Ttc26, I79_016697, Cluap1, Ift52, Traf3ip1, Ift46, Ift80, Ift27, I79_025697 -> Intraciliary transport particle B
Ift172, Ift81, Ift57, I79_006693, I79_008481, I79_009959, Ttc26, Ift52, Traf3ip1, Ift46, Ift80 -> Intraciliary transport particle B
Ift81, I79_006693, I79_009959, Ttc26, Ift52, Ift46 -> Intraciliary transport involved in cilium assembly, and Axonemal basal plate
Ift140, I79_008579, Ttc21b, Ift122, I79_023732 -> Intraciliary transport particle A
I79_000290, Dis3, C1d, I79_010238, Exosc3, Exosc7, Exosc9, Exosc8, Exosc2, Exosc10 -> Nuclear exosome (RNase complex), and M-phase phosphoprotein 6
Dis3, Exosc3, Exosc7, Exosc8, Exosc2 -> U4 snRNA 3-end processing
B9d1, Ahi1, Tmem237, Nphp3, Cc2d2b, I79_003389, Rpgrip1l, I79_004272, Iqcb1, Tmem17, I79_010454, Mks1, Invs, I79_015544, Tctn2, Tctn3, I79_016812, Tmem80, Tmem231, Tmem216, Nek8, I79_022917, Tmem138 -> Mixed, incl. MKS complex, and Ciliary inversin compartment
B9d1, Ahi1, I79_003389, I79_004272, Mks1, I79_015544, Tctn2, Tctn3, Tmem80, Tmem231, Tmem216, I79_022917 -> MKS complex, and Tectonic
